One subsystem of 53378.3 (emmamglass/ProbioticsAndWomensHealth), a genome-scale metabolic model of Mycobacterium paraffinicum: 3 reactions and 3 genes.
The model file names no subsystems; reactions are grouped by the subsystem or pathway that their identifiers have in BiGG, VMH, KEGG or MetaCyc, so a group may be only a fragment of its pathway.
Gene identifiers with a prefix, such as labr:CHH27_23785, appear to be sequence matches in KEGG and can belong to other species.

reaction | equation | compartment | EC | gene rule | PMID
D-Chiro-Inositol:Nad+ Oxidoreductase | (+)-chiro-inositol + NAD <-> (2R,3R,4S,5S,6R)-2,3,4,5,6-pentahydroxycyclohexanone + NADH + H+ | cytosol | 1.1.1.18, 1.1.1.369 | labr:CHH27_23785 | -
1D-myo-Inositol 1-phosphate phosphohydrolase | Inositol 1-phosphate + H2O -> Phosphate + L-Inositol | cytosol | 3.1.3.25 | mit:OCO_30240 or mmal:CKJ54_16005 | -
1D-myo-Inositol 4-phosphate phosphohydrolase | Inositol 4-phosphate + H2O -> Phosphate + L-Inositol | cytosol | 3.1.3.25 | mit:OCO_30240 or mmal:CKJ54_16005 | -

Genes: labr:CHH27_23785, mit:OCO_30240, mmal:CKJ54_16005

Subsystem: Inositol phosphate metabolism